One subsystem of Minicystis-rosea (paromita98/RECONSTRUCTION-OF-GENOME-SCALE-METABOLIC-MODEL), a genome-scale metabolic model of Minicystis rosea: 65 reactions and 6 genes.

1. Succinyl-CoA:acetyl-CoA C-acyltransferase, EC 2.3.1.16
   CoA + 3-Oxoadipyl-CoA => Acetyl-CoA + Succinyl-CoA  (cytosol)
   Genes: NZ_CP016211_1_11582027_11580759 or NZ_CP016211_1_11746263_11747450

2. acetyl-CoA:propanoyl-CoA 2-C-acetyltransferase, EC 2.3.1.16
   Acetyl-CoA + Propionyl-CoA <=> CoA + 2-Methylacetoacetyl-CoA  (cytosol)
   Genes: NZ_CP016211_1_11582027_11580759 or NZ_CP016211_1_11746263_11747450

3. butanoyl-CoA:acetyl-CoA C-butanoyltransferase, EC 2.3.1.16, 2.3.1.9
   Acetyl-CoA + Butyryl-CoA <=> CoA + 3-Oxohexanoyl-CoA  (cytosol)
   Genes: NZ_CP016211_1_11582027_11580759 or NZ_CP016211_1_11746263_11747450

4. (S)-Hydroxyhexanoyl-CoA:NAD+ oxidoreductase, EC 1.1.1.35
   NAD + (S)-Hydroxyhexanoyl-CoA <=> H+ + NADH + 3-Oxohexanoyl-CoA  (cytosol)
   Genes: NZ_CP016211_1_11580693_11578555 or NZ_CP016211_1_3588381_3586222

5. Octanoyl-CoA:acetyl-CoA C-acyltransferase, EC 2.3.1.16
   Acetyl-CoA + Octanoyl-CoA <=> CoA + 3-Oxodecanoyl-CoA  (cytosol)
   Genes: NZ_CP016211_1_11582027_11580759 or NZ_CP016211_1_11746263_11747450

6. (S)-Hydroxydecanoyl-CoA:NAD+ oxidoreductase, EC 1.1.1.35
   NAD + (S)-Hydroxydecanoyl-CoA <=> H+ + NADH + 3-Oxodecanoyl-CoA  (cytosol)
   Genes: NZ_CP016211_1_11580693_11578555 or NZ_CP016211_1_3588381_3586222

7. myristoyl-CoA:acetylCoA C-myristoyltransferase, EC 2.3.1.16
   Acetyl-CoA + Myristoyl-CoA <=> CoA + 3-Oxopalmitoyl-CoA  (cytosol)
   Genes: NZ_CP016211_1_11582027_11580759 or NZ_CP016211_1_11746263_11747450

8. (S)-3-Hydroxyhexadecanoyl-CoA:NAD+ oxidoreductase, EC 1.1.1.35
   NAD + (S)-3-Hydroxyhexadecanoyl-CoA <=> H+ + NADH + 3-Oxopalmitoyl-CoA  (cytosol)
   Genes: NZ_CP016211_1_11580693_11578555 or NZ_CP016211_1_3588381_3586222

9. Decanoyl-CoA:acetyl-CoA C-acyltransferase, EC 2.3.1.16
   Acetyl-CoA + Decanoyl-CoA <=> CoA + 3-Oxododecanoyl-CoA  (cytosol)
   Genes: NZ_CP016211_1_11582027_11580759 or NZ_CP016211_1_11746263_11747450

10. (S)-3-Hydroxydodecanoyl-CoA:NAD+ oxidoreductase, EC 1.1.1.35
   NAD + (S)-3-Hydroxydodecanoyl-CoA <=> H+ + NADH + 3-Oxododecanoyl-CoA  (cytosol)
   Genes: NZ_CP016211_1_11580693_11578555 or NZ_CP016211_1_3588381_3586222

11. Hexanoyl-CoA:acetyl-CoA C-acyltransferase, EC 2.3.1.16
   Acetyl-CoA + Hexanoyl-CoA <=> CoA + 3-Oxooctanoyl-CoA  (cytosol)
   Genes: NZ_CP016211_1_11582027_11580759 or NZ_CP016211_1_11746263_11747450

12. (S)-Hydroxyoctanoyl-CoA:NAD+ oxidoreductase, EC 1.1.1.35
   NAD + (S)-Hydroxyoctanoyl-CoA <=> H+ + NADH + 3-Oxooctanoyl-CoA  (cytosol)
   Genes: NZ_CP016211_1_11580693_11578555 or NZ_CP016211_1_3588381_3586222

13. rxn03796, EC 2.3.1.16
   CoA + Benzoyl acetyl-CoA <=> H+ + Acetyl-CoA + Benzoyl-CoA  (cytosol)
   Genes: NZ_CP016211_1_11582027_11580759 or NZ_CP016211_1_11746263_11747450

14. Acyl-CoA:acetyl-CoA C-acyltransferase, EC 2.3.1.16
   Acetyl-CoA + Acyl-CoA <=> CoA + 3-Oxoacyl-CoA  (cytosol)
   Genes: NZ_CP016211_1_11582027_11580759 or NZ_CP016211_1_11746263_11747450

15. (3S)-3-Hydroxyacyl-CoA:NAD+ oxidoreductase, EC 1.1.1.35
   NAD + (S)-3-Hydroxyacyl-CoA <=> H+ + NADH + 3-Oxoacyl-CoA  (cytosol)
   Genes: NZ_CP016211_1_11580693_11578555 or NZ_CP016211_1_3588381_3586222

16. Lauroyl-CoA:acetyl-CoA C-acyltransferase, EC 2.3.1.16
   Acetyl-CoA + Lauroyl-CoA <=> CoA + 3-Oxotetradecanoyl-CoA  (cytosol)
   Genes: NZ_CP016211_1_11582027_11580759 or NZ_CP016211_1_11746263_11747450

17. (S)-3-Hydroxytetradecanoyl-CoA:NAD+ oxidoreductase, EC 1.1.1.35
   H+ + NADH + 3-Oxotetradecanoyl-CoA => NAD + (S)-3-Hydroxytetradecanoyl-CoA  (cytosol)
   Genes: NZ_CP016211_1_11580693_11578555 or NZ_CP016211_1_3588381_3586222

18. (S)-3-Hydroxytetradecanoyl-CoA hydro-lyase, EC 4.2.1.74
   (S)-3-Hydroxytetradecanoyl-CoA <=> H2O + (2E)-Tetradecenoyl-CoA  (cytosol)
   Genes: NZ_CP016211_1_11580693_11578555 or NZ_CP016211_1_3588339_3586228

19. rxn07681, EC 2.3.1.16
   Acetyl-CoA + OPC6-CoA <=> CoA + 3-Oxo-OPC8-CoA  (cytosol)
   Genes: NZ_CP016211_1_11582027_11580759 or NZ_CP016211_1_11746263_11747450

20. rxn07680, EC 1.1.1.35
   NAD + 3-Hydroxy-OPC8-CoA <=> H+ + NADH + 3-Oxo-OPC8-CoA  (cytosol)
   Genes: NZ_CP016211_1_11580693_11578555 or NZ_CP016211_1_3588381_3586222

21. rxn07685, EC 2.3.1.16
   Acetyl-CoA + OPC4-CoA <=> CoA + 3-Oxo-OPC6-CoA  (cytosol)
   Genes: NZ_CP016211_1_11582027_11580759 or NZ_CP016211_1_11746263_11747450

22. rxn07684, EC 1.1.1.35
   NAD + 3-Hydroxy-OPC6-CoA <=> H+ + NADH + 3-Oxo-OPC6-CoA  (cytosol)
   Genes: NZ_CP016211_1_11580693_11578555 or NZ_CP016211_1_3588381_3586222

23. rxn07689, EC 2.3.1.16
   Acetyl-CoA + (+)-7-Isojasmonic acid CoA <=> CoA + 3-Oxo-OPC4-CoA  (cytosol)
   Genes: NZ_CP016211_1_11582027_11580759 or NZ_CP016211_1_11746263_11747450

24. rxn07688, EC 1.1.1.35
   NAD + 3-Hydroxy-OPC4-CoA <=> H+ + NADH + 3-Oxo-OPC4-CoA  (cytosol)
   Genes: NZ_CP016211_1_11580693_11578555 or NZ_CP016211_1_3588381_3586222

25. rxn07727, EC 2.3.1.16
   Acetyl-CoA + (4Z,7Z,10Z,13Z,16Z,19Z)-Docosahexaenoyl-CoA <=> CoA + (6Z,9Z,12Z,15Z,18Z,21Z)-3-Oxotetracosahexa-6,9,12,15,18,21-enoyl-CoA  (cytosol)
   Genes: NZ_CP016211_1_11582027_11580759 or NZ_CP016211_1_11746263_11747450

26. rxn07743, EC 2.3.1.16
   Acetyl-CoA + (4Z,7Z,10Z,13Z,16Z)-Docosapentaenoyl-CoA <=> CoA + (6Z,9Z,12Z,15Z,18Z)-3-Oxotetracosapenta-6,9,12,15,18-enoyl-CoA  (cytosol)
   Genes: NZ_CP016211_1_11582027_11580759 or NZ_CP016211_1_11746263_11747450

27. 7-methyl-3-oxo-6-octenoyl-CoA:acetyl-CoA C-acyltransferase, EC 2.3.1.16
   CoA + 7-Methyl-3-oxo-6-octenoyl-CoA <=> Acetyl-CoA + 5-Methylhex-4-enoyl-CoA  (cytosol)
   Genes: NZ_CP016211_1_11582027_11580759 or NZ_CP016211_1_11746263_11747450

28. 3-methylcrotonyl-CoA:acetyl-CoA C-acyltransferase, EC 2.3.1.16
   CoA + 5-Methyl-3-oxo-4-hexenoyl-CoA <=> H+ + Acetyl-CoA + Dimethylacryloyl-CoA  (cytosol)
   Genes: NZ_CP016211_1_11582027_11580759 or NZ_CP016211_1_11746263_11747450

29. 3-Hydroxyisopentyl-CoA hydro-lyase, EC 4.2.1.17
   3-Hydroxyisovaleryl-CoA <=> H+ + H2O + Dimethylacryloyl-CoA  (cytosol)
   Genes: NZ_CP016211_1_11580693_11578555 or NZ_CP016211_1_3588339_3586228

30. (S)-3-Hydroxybutanoyl-CoA:NAD+ oxidoreductase, EC 1.1.1.35
   NAD + (S)-3-Hydroxybutyryl-CoA <=> H+ + NADH + Acetoacetyl-CoA  (cytosol)
   Genes: NZ_CP016211_1_11580693_11578555 or NZ_CP016211_1_3588381_3586222

31. 3-Hydroxypropionyl-CoA hydro-lyase, EC 4.2.1.17
   3-Hydroxypropanoyl-CoA <=> H2O + Acrylyl-CoA  (cytosol)
   Genes: NZ_CP016211_1_11580693_11578555 or NZ_CP016211_1_3588339_3586228

32. (S)-3-Hydroxydodecanoyl-CoA hydro-lyase, EC 4.2.1.74
   (S)-3-Hydroxydodecanoyl-CoA <=> H2O + (2E)-Dodecenoyl-CoA  (cytosol)
   Genes: NZ_CP016211_1_11580693_11578555 or NZ_CP016211_1_3588339_3586228

33. (2S,3S)-3-Hydroxy-2-methylbutanoyl-CoA hydro-liase, EC 4.2.1.17
   2-methyl-3-hydroxy-butyryl-CoA <=> H2O + Tiglyl-CoA  (cytosol)
   Genes: NZ_CP016211_1_11580693_11578555 or NZ_CP016211_1_3588339_3586228

34. Enoyl-CoA-hydratase-1, EC 4.2.1.17
   H+ + H2O + Tiglyl-CoA <=> 3-Hydroxy-2-methyl-butyryl-CoA  (cytosol)
   Genes: NZ_CP016211_1_11580693_11578555 or NZ_CP016211_1_3588339_3586228

35. (S)-3-Hydroxyisobutyryl-CoA hydro-lyase, EC 4.2.1.17
   H2O + Methacrylyl-CoA <=> (S)-3-Hydroxyisobutyryl-CoA  (cytosol)
   Genes: NZ_CP016211_1_11580693_11578555 or NZ_CP016211_1_3588339_3586228

36. (S)-3-Hydroxyhexadecanoyl-CoA hydro-lyase, EC 4.2.1.74
   (S)-3-Hydroxyhexadecanoyl-CoA <=> H2O + (2E)-Hexadecenoyl-CoA  (cytosol)
   Genes: NZ_CP016211_1_11580693_11578555 or NZ_CP016211_1_3588339_3586228

37. (S)-Hydroxydecanoyl-CoA hydro-lyase, EC 4.2.1.74
   (S)-Hydroxydecanoyl-CoA <=> H2O + (2E)-Decenoyl-CoA  (cytosol)
   Genes: NZ_CP016211_1_11580693_11578555 or NZ_CP016211_1_3588339_3586228

38. (S)-Hydroxyoctanoyl-CoA hydro-lyase, EC 4.2.1.74
   (S)-Hydroxyoctanoyl-CoA <=> H2O + (2E)-Octenoyl-CoA  (cytosol)
   Genes: NZ_CP016211_1_11580693_11578555 or NZ_CP016211_1_3588339_3586228

39. (S)-Hydroxyhexanoyl-CoA hydro-lyase, EC 4.2.1.74
   (S)-Hydroxyhexanoyl-CoA <=> H2O + (2E)-Hexenoyl-CoA  (cytosol)
   Genes: NZ_CP016211_1_11580693_11578555 or NZ_CP016211_1_3588339_3586228

40. 3alpha,7alpha,24-trihydroxy-5beta-cholestanoyl-CoA:NAD+ oxidoreductase, EC 1.1.1.35
   NAD + 3alpha,7alpha,24-Trihydroxy-5beta-cholestanoyl-CoA <=> H+ + NADH + 3alpha,7alpha-Dihydroxy-5beta-24-oxocholestanoyl-CoA  (cytosol)
   Genes: NZ_CP016211_1_11580693_11578555 or NZ_CP016211_1_3588381_3586222

41. acetyl-CoA C-acyltransferase, putative / 3-ketoacyl-CoA thiolase, putative, EC 2.3.1.16
   CoA + 3alpha,7alpha-Dihydroxy-5beta-24-oxocholestanoyl-CoA => Propionyl-CoA + Chenodeoxyglycocholoyl-CoA  (cytosol)
   Genes: NZ_CP016211_1_11582027_11580759 or NZ_CP016211_1_11746263_11747450

42. 3alpha,7alpha,12alpha,24-tetrahydroxy-5beta-cholestanoyl-CoA:NAD+ oxidoreductase, EC 1.1.1.35
   NAD + 3alpha,7alpha,12alpha,24-Tetrahydroxy-5beta-cholestanoyl-CoA <=> H+ + NADH + 3alpha,7alpha,12alpha-Trihydroxy-5beta-24-oxocholestanoyl-CoA  (cytosol)
   Genes: NZ_CP016211_1_11580693_11578555 or NZ_CP016211_1_3588381_3586222

43. 3alpha,7alpha,12alpha,24-tetrahydroxy-5beta-cholestanoyl-CoA:NAD+ oxidoreductase, EC 1.1.1.35
   NAD + (24R,25R)-3alpha,7alpha,12alpha,24-Tetrahydroxy-5beta-cholestan-26- oyl-CoA <=> H+ + NADH + 3alpha,7alpha,12alpha-Trihydroxy-5beta-24-oxocholestanoyl-CoA  (cytosol)
   Genes: NZ_CP016211_1_11580693_11578555 or NZ_CP016211_1_3588381_3586222

44. (3S)-3-Hydroxyacyl-CoA:NAD+ oxidoreductase, EC 1.1.1.35
   NAD + (Hydroxymethylphenyl)succinyl-CoA <=> H+ + NADH + Benzoylsuccinyl-CoA  (cytosol)
   Genes: NZ_CP016211_1_11580693_11578555 or NZ_CP016211_1_3588381_3586222

45. cis-2-Methyl-5-isopropylhexa-2,5-dienoyl-CoA hydro-lyase, EC 4.2.1.17
   H2O + cis-2-Methyl-5-isopropylhexa-2,5-dienoyl-CoA <=> 3-Hydroxy-2,6-dimethyl-5-methylene-heptanoyl-CoA  (cytosol)
   Genes: NZ_CP016211_1_11580693_11578555 or NZ_CP016211_1_3588339_3586228

46. trans-2-Methyl-5-isopropylhexa-2,5-dienoyl-CoA hydro-lyase, EC 4.2.1.17
   H2O + trans-2-Methyl-5-isopropylhexa-2,5-dienoyl-CoA <=> 3-Hydroxy-2,6-dimethyl-5-methylene-heptanoyl-CoA  (cytosol)
   Genes: NZ_CP016211_1_11580693_11578555 or NZ_CP016211_1_3588339_3586228

47. (S)-3-hydroxyacyl-CoA:NAD+ oxidoreductase, EC 1.1.1.35
   H+ + NADH + 3-Oxoadipyl-CoA => NAD + (3S)-3-Hydroxyadipyl-CoA  (cytosol)
   Genes: NZ_CP016211_1_11580693_11578555 or NZ_CP016211_1_3588381_3586222

48. (3S)-3-hydroxyacyl-CoA hydro-lyase, EC 4.2.1.17
   H2O + 5-Carboxy-2-pentenoyl-CoA <=> H+ + (3S)-3-Hydroxyadipyl-CoA  (cytosol)
   Genes: NZ_CP016211_1_11580693_11578555 or NZ_CP016211_1_3588339_3586228

49. (3S)-3-Hydroxyacyl-CoA hydro-lyase, EC 4.2.1.74
   (S)-3-Hydroxyacyl-CoA <=> H2O + trans-2-Enoyl-CoA  (cytosol)
   Genes: NZ_CP016211_1_11580693_11578555 or NZ_CP016211_1_3588339_3586228

50. (3R)-3-Hydroxyacyl-CoA hydro-lyase, EC 4.2.1.17
   (R)-3-Hydroxyacyl-CoA <=> H2O + cis-2,3-Dehydroacyl-CoA  (cytosol)
   Genes: NZ_CP016211_1_11580693_11578555 or NZ_CP016211_1_3588339_3586228

51. rxn07679, EC 4.2.1.74
   3-Hydroxy-OPC8-CoA <=> H2O + trans-2-Enoyl-OPC8-CoA  (cytosol)
   Genes: NZ_CP016211_1_11580693_11578555 or NZ_CP016211_1_3588339_3586228

52. rxn07683, EC 4.2.1.74
   3-Hydroxy-OPC6-CoA <=> H2O + trans-2-Enoyl-OPC6-CoA  (cytosol)
   Genes: NZ_CP016211_1_11580693_11578555 or NZ_CP016211_1_3588339_3586228

53. rxn07687, EC 4.2.1.74
   3-Hydroxy-OPC4-CoA <=> H2O + trans-2-Enoyl-OPC4-CoA  (cytosol)
   Genes: NZ_CP016211_1_11580693_11578555 or NZ_CP016211_1_3588339_3586228

54. 3-hydroxy-5-methylhex-4-enoyl-CoA hydro-lyase, EC 4.2.1.17
   H2O + (2E)-5-Methylhexa-2,4-dienoyl-CoA <=> 3-Hydroxy-5-methylhex-4-enoyl-CoA  (cytosol)
   Genes: NZ_CP016211_1_11580693_11578555 or NZ_CP016211_1_3588339_3586228

55. 3-hydroxy-5-methylhex-4-enoyl-CoA:NAD+ oxidoreductase, EC 1.1.1.35
   NAD + 3-Hydroxy-5-methylhex-4-enoyl-CoA <=> H+ + NADH + 5-Methyl-3-oxo-4-hexenoyl-CoA  (cytosol)
   Genes: NZ_CP016211_1_11580693_11578555 or NZ_CP016211_1_3588381_3586222

56. 3-hydroxyacyl-CoA dehydratase (3-hydroxyoctadecanoyl-CoA), EC 4.2.1.17
   (S)-3-Hydroxyoctadecanoyl-CoA <=> H2O + (2E)-Octadecenoyl-CoA  (cytosol)
   Genes: NZ_CP016211_1_11580693_11578555 or NZ_CP016211_1_3588339_3586228

57. 3-hydroxyacyl-CoA dehydrogenase (3-oxooctadecanoyl-CoA), EC 1.1.1.35
   NAD + (S)-3-Hydroxyoctadecanoyl-CoA => H+ + NADH + 3-Oxostearoyl-CoA  (cytosol)
   Genes: NZ_CP016211_1_11580693_11578555 or NZ_CP016211_1_3588381_3586222

58. 3-ketoacyl-CoA thiolase, EC 2.3.1.16
   CoA + 3-Oxostearoyl-CoA => H+ + Acetyl-CoA + Palmitoyl-CoA  (cytosol)
   Genes: NZ_CP016211_1_11582027_11580759 or NZ_CP016211_1_11746263_11747450

59. acyl-CoA oxidase (hexadecanoyl-CoA), peroxisomal, EC 1.3.3.6
   O2 + Palmitoyl-CoA => H2O2 + (2E)-Hexadecenoyl-CoA  (cytosol)
   Genes: NZ_CP016211_1_8252097_8253245

60. acyl-CoA oxidase (octadecanoyl-CoA), peroxisomal, EC 1.3.3.6
   H+ + O2 + strcoa => H2O2 + (2E)-Octadecenoyl-CoA  (cytosol)
   Genes: NZ_CP016211_1_8252097_8253245

61. acyl-CoA oxidase, EC 1.3.3.6
   O2 + Myristoyl-CoA => H2O2 + (2E)-Tetradecenoyl-CoA  (cytosol)
   Genes: NZ_CP016211_1_8252097_8253245

62. acyl-CoA oxidase (dodecanoyl-CoA), peroxisomal, EC 1.3.3.6
   O2 + Lauroyl-CoA => H2O2 + (2E)-Dodecenoyl-CoA  (cytosol)
   Genes: NZ_CP016211_1_8252097_8253245

63. acyl-CoA oxidase (decanoyl-CoA), peroxisomal, EC 1.3.3.6
   O2 + Decanoyl-CoA => H2O2 + (2E)-Decenoyl-CoA  (cytosol)
   Genes: NZ_CP016211_1_8252097_8253245

64. Enoyl-CoA hydratase, EC 4.2.1.17
   H+ + H2O + Methacrylyl-CoA <=> 3-Hydroxyisobutyryl-CoA  (cytosol)
   Genes: NZ_CP016211_1_11580693_11578555 or NZ_CP016211_1_3588339_3586228

65. 3-Hydroxy-2-methylpropanoate:NAD+ oxidoreductase, EC 1.1.1.35
   NAD + (2R)-3-hydroxy-2-methylpropanoate <=> H+ + NADH + (2S)-2-methyl-3-oxopropanoate  (cytosol)
   Genes: NZ_CP016211_1_11580693_11578555 or NZ_CP016211_1_3588381_3586222

Subsystem: fatty acid beta-oxidation VI (peroxisome)